DTTP biosynthesis in Natrialba magadii ATCC 43099

Class: Pyrimidine metabolism. Proteins placed by automatic annotation (unreviewed entries).

Member: thymidylate synthase (EC 2.1.1.45). Genes: hts (Nmag_2987, D3SQY3)
  dUMP + (6R)-5,10-methylene-5,6,7,8-tetrahydrofolate = 7,8-dihydrofolate + dTMP [RHEA:12104]
